Taurine and hypotaurine metabolism in uncultured Selenomonadales bacterium RUG048 (metagenomic species pangenome msp_1024)
Subsystem of Gut microbiome atlas model msp_1024, a genome-scale metabolic model of uncultured Selenomonadales bacterium RUG048 (metagenomic species pangenome msp_1024). It holds 3 reactions.
The model file names no subsystems; reactions are grouped by the subsystem or pathway that their identifiers have in BiGG, VMH, KEGG or MetaCyc, so a group may be only a fragment of its pathway.

1. Acetyl-CoA:orthophosphate acetyltransferase (rxn00173), EC 2.3.1.8
   Phosphate + Acetyl-CoA + H+ <=> CoA + Acetylphosphate  (cytosol)

2. rxn01758
   H2O + NAD + 3-Sulfinoalanine => NADH + H+ + L-Cysteate  (cytosol)

3. (5-Glutamyl)-peptide:amino-acid 5-glutamyltransferase (rxn06025), EC 2.3.2.2
   H+ + Taurine + (5-L-Glutamyl)-peptide <=> 5-Glutamyl-taurine + Peptide  (cytosol)